Cytoskeleton organisation > microfilament network > actin-membrane compartment interaction > NET-type actin-membrane nexus protein families > actin-binding protein (NET2)
Glycine max, MapMan bin assignment (PLAZA 5.0)

Identifier: 20.2.5.1.2
Parent bin: Cytoskeleton organisation > microfilament network > actin-membrane compartment interaction > NET-type actin-membrane nexus protein families

Genes assigned to this bin (7):
LOC100784970 LOC100787852 LOC100796838 LOC100799426 LOC100805236 LOC100816005 LOC100818521
